ZBP1(DAI) mediated induction of type I IFNs

Organism: Mus musculus
Source: Reactome R-MMU-1606322

Inferred computationally, by protein orthology, from the curated human pathway; names of forms and residue numbers follow that pathway's proteins.

Parent pathway: Cytosolic sensors of pathogen-associated DNA
Child pathways:
- IRF3 mediated activation of type 1 IFN
- RIP-mediated NFkB activation via ZBP1

References, PMID: 19846511, 18771559, 19590578, 18375758, 18941233, 17618271, 11842111

Participating genes (sub-pathways included) (13): Chuk, Dhx9, Ikbkb, Ikbkg, Irf3, Myd88, Nfkb1, Nfkb2, Nfkbia, Nfkbib, Nkiras1, Nkiras2, Rela